Pyridoxal 5'-phosphate salvage in Anoplopoma fimbria

Class: Cofactor metabolism. Proteins placed by automatic annotation (unreviewed entries).

Sub-pathway: pyridoxal 5'-phosphate from pyridoxal
Step 1 of 1: pyridoxal kinase (EC 2.7.1.35). Genes: PDXK (C3KH34)
  pyridoxal + ATP = pyridoxal 5'-phosphate + ADP + H(+) [RHEA:10224]
  pyridoxamine + ATP = pyridoxamine 5'-phosphate + ADP + H(+) [RHEA:25104]
  pyridoxine + ATP = pyridoxine 5'-phosphate + ADP + H(+) [RHEA:25108]
